KDO(2)-lipid A biosynthesis in Noviherbaspirillum sedimenti

Class: Glycolipid biosynthesis. Proteins placed by automatic annotation (unreviewed entries).

Other members. Genes: acpP (D3878_07210, A0A3A3FZ22)
